AGORA2 Streptococcus timonensis CSUR P2915: Glycine, serine, alanine, and threonine metabolism
Organism: Streptococcus timonensis CSUR P2915
10 reactions and 10 genes.

- L-aspartate + ATP => 4-Phospho-L-aspartate + ADP in the cytosol. aspartate kinase, irreversible, encoded by BQ2679_RS03905.
- L-Aspartate 4-semialdehyde + Nicotinamide adenine dinucleotide phosphate + hydrogenphosphate <=> 4-Phospho-L-aspartate + proton + Nicotinamide adenine dinucleotide phosphate - reduced in the cytosol. aspartate-semialdehyde dehydrogenase (EC 1.2.1.11), encoded by BQ2679_RS07755.
- Choline + Nicotinamide adenine dinucleotide => betaine aldehyde + proton + Nicotinamide adenine dinucleotide - reduced in the cytosol. choline dehydrogenase (EC 1.1.1.-, 1.1.1.1), encoded by BQ2679_RS00340 or BQ2679_RS10330.
- L-homoserine + Nicotinamide adenine dinucleotide <=> L-Aspartate 4-semialdehyde + proton + Nicotinamide adenine dinucleotide - reduced in the cytosol. homoserine dehydrogenase (NADH) (EC 1.1.1.3), encoded by BQ2679_RS10040.
- L-homoserine + Nicotinamide adenine dinucleotide phosphate <=> L-Aspartate 4-semialdehyde + proton + Nicotinamide adenine dinucleotide phosphate - reduced in the cytosol. homoserine dehydrogenase (NADPH) (EC 1.1.1.3), encoded by BQ2679_RS10040.
- ATP + L-homoserine => ADP + proton + O-phosphonato-L-homoserine(2-) in the cytosol. homoserine kinase (EC 2.7.1.39), encoded by BQ2679_RS10035.
- Water + O-phosphonato-L-homoserine(2-) => hydrogenphosphate + L-threonine in the cytosol. Threonine Synthase (EC 4.2.3.1), encoded by BQ2679_RS01860.
- L-threonine => 2-Oxobutanoate + Ammonium in the cytosol. L-Threonine Deaminase (EC 4.3.1.19), encoded by BQ2679_RS04105.
- Water + O-Phospho-L-serine => hydrogenphosphate + L-serine in the cytosol. Phosphoserine Phosphatase (L-Serine) (EC 3.1.3.3), encoded by BQ2679_RS07670.
- L-serine + 5,6,7,8-Tetrahydrofolate <=> Glycine + Water + 5,10-Methylenetetrahydrofolate in the cytosol. Glycine Hydroxymethyltransferase, Reversible (EC 2.1.2.1), encoded by BQ2679_RS07055.

Genes: BQ2679_RS07755, BQ2679_RS03905, BQ2679_RS00340, BQ2679_RS10330, BQ2679_RS07055, BQ2679_RS10040, BQ2679_RS10035, BQ2679_RS07670, BQ2679_RS04105, BQ2679_RS01860